EMBL GEMs Erwinia gerundensis, a genome-scale metabolic model of Erwinia gerundensis: subsystems with one or two reactions
The model file names no subsystems; reactions are grouped by the subsystem or pathway that their identifiers have in BiGG, VMH, KEGG or MetaCyc, so a group may be only a fragment of its pathway.

Aromatic Compounds Degradation, B Ketoadipate pathway
- 4-Hydroxybenzoate + H+ + NADPH + O2 → H2O + NADP+ + 3,4-Dihydroxybenzoate in the cytosol. 4 hydroxybenzoate NADPHoxygen oxidoreductase  3 hydroxylating (EC 1.14.13.33), encoded by WP_067436316.1.
- 3-Dehydroshikimate → H2O + 3,4-Dihydroxybenzoate in the cytosol. Dehydroshikimate dehydratase (EC 4.2.1.118), encoded by WP_067426867.1.

Carbohydrate Metabolism
- (S)-2-Acetolactate + H+ → CO2 + R Acetoin in the cytosol. Acetolactate decarboxylase (EC 4.1.1.5), encoded by budA [WP_067435811_1].

Fatty Acid Degradation
- H+ + Trans-Hex-2-enoyl-CoA + NADH → Hexanoyl-CoA (n-C6:0CoA) + NAD+ in the cytosol. Acyl-CoA dehydrogenase (hexanoyl-CoA) (EC 1.3.1.44), encoded by fadE [WP_067428217_1].

Vitamins and Cofactor Biosynthesis
- CoA + H2O → 2 H+ + Pantetheine 4'-phosphate + Adenosine 3',5'-bisphosphate in the cytosol. Acyl Carrier Protein Synthase (EC 3.6.1.-), encoded by WP_067431207.1.

1 2 Propanediol Catabolism
- H+ + NADH + Propanal ⇌ NAD+ + 1-Propanol in the cytosol. Alcohol dehydrogenase Propanal (EC 1.1.1.202), encoded by WP_067435194.1.
- CoA + NAD+ + Propanal ⇌ H+ + NADH + Propanoyl-CoA in the cytosol. Methylmalonate-semialdehyde dehydrogenase (propanol) (EC 1.2.1.87), no gene assigned.

Redox Metabolism
- Formaldehyde + H2O + NAD+ → Formate + 2 H+ + NADH in the cytosol. Aldehyde dehydrogenase  formaldehyde  NAD (EC 1.2.1.46), encoded by WP_067434211.1.

ARG transport
- Ornithine [cytosol] + L-Arginine [extracellular space] ⇌ L-Arginine [cytosol] + Ornithine [extracellular space]. Arginine/ornithine antiporter, encoded by WP_067430797.1.

Alanine, aspartate and glutamate metabolism
- L-Aspartate + H+ → L-Alanine + CO2 in the cytosol. Aspartate 4-decarboxylase (EC 4.1.1.12), encoded by WP_067436232.1.

Alternate Carbon and Nitrogen source, Amines and Polyamines Metabolism
- Betaine aldehyde + H2O + NADP+ → Glycine betaine + 2 H+ + NADPH in the cytosol. Betaine-aldehyde dehydrogenase (EC 1.2.1.8), encoded by betB [WP_067436792_1].

Cellulose Metabolism
- Phosphate + Cellobiose ⇌ D-Glucose 1-phosphate + D-Glucose in the cytosol. Cellobiose phosphorylase (EC 2.4.1.20), encoded by WP_067436650.1.

Other Amino Acid Metabolism
- Choline + NAD+ → Betaine aldehyde + H+ + NADH in the cytosol. Choline dehydrogenase (EC 1.1.1.1), encoded by adhE [WP_067431075_1] or betA [WP_067436789_1].
- D-Alanine + H2O + O2 → Hydrogen peroxide + Ammonium + Pyruvate in the cytosol. D amino acid oxidase (EC 1.4.3.3), encoded by WP_067436581.1.

Nucleotides
- CMP + CTP ⇌ 2 CDP in the cytosol. Adenylate kinase, encoded by WP_067428507.1.
- CTP + DCMP ⇌ CDP + DCDP in the cytosol. Adenylate kinase, encoded by WP_067428507.1.

Secondary transporters
- 2-Dehydro-3-deoxy-D-gluconate [extracellular space] + H+ [extracellular space] ⇌ 2-Dehydro-3-deoxy-D-gluconate [cytosol] + H+ [cytosol]. 2-dehydro-3-deoxy-D-gluconate transport via proton symport, reversible, encoded by kdgT [WP_067430953_1].
- H+ [extracellular space] + D-Sorbitol [extracellular space] → H+ [cytosol] + D-Sorbitol [cytosol]. D sorbitol transport in via proton symport, encoded by J9874_RS13335 [WP_067427996_1].

Methane metabolism
- Formate + NAD+ → CO2 + NADH in the cytosol. Formate dehydrogenase (EC 1.2.1.2), encoded by (WP_067430931.1 and WP_071852539.1) or (WP_067435520.1 and WP_071852539.1).

Phosphate and sulfur
- Methanesulfonate + O2 + Flavin mononucleotide reduced → Formaldehyde + FMN + H+ + H2O + Sulfite in the cytosol. FmnRD dependent monooxygenase  methanesulfonate, no gene assigned.
- 4 H+ + 3 NADPH + Sulfite → 3 H2O + Hydrogen sulfide + 3 NADP+ in the cytosol. Sulfite reductase  NADPH2 (EC 1.8.1.2), encoded by WP_067433281.1.

Iron uptake and metabolism
- 2 Flavodoxin semi oxidized + NADPH → 2 Flavodoxin reduced + H+ + NADP+ in the cytosol. Flavodoxin reductase (NADPH), encoded by (WP_067426715.1 and fldA [WP_067428700_1]) or (WP_067426715.1 and fldB [WP_067435506_1]).

Membrane bioenergetics
- FMN + H+ + NADPH → NADP+ + Flavin mononucleotide reduced in the cytosol. FMN reductase  NADPH dependent, encoded by WP_067429098.1.

Photosynthesis
- H+ + NADP+ + 2 Reduced ferredoxin ⇌ NADPH + 2 Oxidized ferredoxin in the cytosol. Ferredoxin---NADP+ reductase (EC 1.18.1.2), no gene assigned.

Glycolysis
- FAD [cytosol] + D-Gluconate [periplasm] ⇌ FADH2 [cytosol] + 2-Dehydro-D-gluconate [periplasm]. GADktpp (EC 1.1.99.3), encoded by WP_067434127.1 and J9874_RS01490 [WP_067434130_1].

Central Metabolism
- H+ + NADPH + Succinic semialdehyde ⇌ Gamma-hydroxybutyrate + NADP+ in the cytosol. Gamma-hydroxybutyrate dehydrogenase (NADPH) (EC 1.1.1.-, 1.1.1.), encoded by WP_067430673.1.
- Myo-Inositol + NAD+ → H+ + NADH + 2-Inosose in the cytosol. Inositol 2-dehydrogenase (EC 1.1.1.18), encoded by iolG [WP_067427078_1] or WP_067429565.1 or J9874_RS05605 [WP_067431915_1].

Calvin cycle/Pentose phosphate pathway
- (R)-S-Lactoylglutathione ⇌ Reduced glutathione + Methylglyoxal in the cytosol. Glyoxalase I; Ni-dependent (EC 4.4.1.5), encoded by WP_071852500.1.

Glutathione metabolism
- 2 Reduced glutathione + Hydrogen peroxide → Oxidized glutathione + 2 H2O in the cytosol. Glutathione peridoxase (EC 1.11.1.9), encoded by J9874_RS08610 [WP_067430255_1] or WP_067436167.1.

Tyrosine metabolism
- 2-Hydroxyhepta-2-4-dienedioate ⇌ 2-Oxohept-3-ene-1,7-dioate in the cytosol. 2-hydroxyhepta-2,4-diene-1,7-dioate isomerase, encoded by WP_067436431.1.

Pyrimidine metabolism
- Cytidine + ITP → CMP + H+ + IDP in the cytosol. ITP:cytidine 5'-phosphotransferase (EC 2.7.1.48), encoded by J9874_RS15450 [WP_067427289_1].
- ITP + Uridine → H+ + IDP + UMP in the cytosol. Uridine kinase (ITP:Uridine) (EC 2.7.1.48), encoded by J9874_RS15450 [WP_067427289_1].

Nucleotide Metabolism
- H+ + H2O + 5-Methylcytosine ⇌ Ammonium + Thymine in the cytosol. 5-Methylcytosine aminohydrolase (EC 3.5.4.1), encoded by WP_082691691.1.

Polyprenyl Metabolism
- 2-C-methyl-D-erythritol 2,4-cyclodiphosphate + H+ → 1-hydroxy-2-methyl-2-(E)-butenyl 4-diphosphate + H2O in the cytosol. 2C-methyl-D-erythritol 2,4 cyclodiphosphate dehydratase, encoded by ispG [WP_067432869_1].

Inositol phosphate metabolism
- D-Glucose 6-phosphate → 1D-myo-Inositol 1-phosphate in the cytosol. Myo Inositol 1 phosphate synthase (EC 5.5.1.4), no gene assigned.

Inositol Metabolism
- CoA + Malonate semialdehyde + NAD+ → Acetyl-CoA + CO2 + NADH in the cytosol. Methylmalonate-semialdehyde dehydrogenase (malonic semialdehyde) (EC 1.2.1.27), encoded by WP_067427063.1.

Oxidoreduction of electron transfer metabolites
- 4.5 H+ [cytosol] + NADH [cytosol] + Ubiquinone-8 [cytosol] → NAD+ [cytosol] + Ubiquinol-8 [cytosol] + 3.5 H+ [extracellular space]. NADH dehydrogenase (ubiquinone-8 & 3.5 protons) (EC 1.6.5.3), encoded by nuoK [WP_013509877_1] and WP_067432398.1 and nuoM [WP_067432400_1] and WP_067432403.1 and WP_067432406.1 and nuoI [WP_067432410_1] and nuoH [WP_067432414_1] and WP_067432417.1 and WP_067432420.1 and nuoE [WP_067432423_1] and nuoC [WP_067432426_1] and J9874_RS04730 [WP_067432429_1] and WP_067432432.1.
- H+ + NADPH + Succinyl-CoA ⇌ CoA + NADP+ + Succinic semialdehyde in the cytosol. Succinyl-coA reductase (NADPH) (EC 1.2.1.76), encoded by WP_067427451.1.

Other
- H+ + Ammonia ⇌ Ammonium in the cytosol. Ammomnium proton dissociation, spontaneous (no gene).

Biomass and maintenance functions
- ATP + H2O → ADP + H+ + Phosphate in the cytosol. Nucleoside-triphosphatase (ATP) (EC 3.6.4.9), encoded by ftsH [WP_067427559_1] or WP_067427872.1 or WP_067434024.1 or WP_067436972.1.
- ATP + H2O → ADP + H+ + Phosphate in the cytosol. ATP maintenance requirement (EC 3.6.1.15, 3.6.1.3, 3.6.1.5), spontaneous (no gene).

ORN transport
- ATP [cytosol] + H2O [cytosol] + Ornithine [extracellular space] → ADP [cytosol] + H+ [cytosol] + Ornithine [cytosol] + Phosphate [cytosol]. Ornithine transport via ABC system (EC 3.6.3.21), encoded by hisP [WP_067432470_1] and J9874_RS04660 [WP_067432471_1] and hisQ [WP_067432473_1] and WP_067432476.1.

Amino Acid Metabolism
- N2-Acetyl-L-ornithine + L-Glutamate ⇌ N-Acetyl-L-glutamate + Ornithine in the cytosol. Ornithine transacetylase (EC 2.3.1.35), encoded by WP_067428996.1.
- L-Homoserine + O-Phospho-L-serine → O-Phospho-L-homoserine + L-Serine in the cytosol. Phosphoserine:homoserine phosphotransferase, encoded by yrfG [WP_067427248_1].

Respiration
- ATP + Diphosphate → ADP + Inorganic triphosphate in the cytosol. Polyphosphate kinase, encoded by ppk1 [WP_067432825_1].
- ATP + Phosphate → ADP + Diphosphate in the cytosol. Polyphosphate kinase, encoded by ppk1 [WP_067432825_1].

Vitamin B6 metabolism
- O2 + Pyridoxine → Hydrogen peroxide + Pyridoxal in the cytosol. Pyridoxine oxidase (EC 1.4.3.5), encoded by WP_067434016.1.

Raffinose Metabolism
- H2O + Raffinose → D-Fructose + Melibiose in the cytosol. Raffinose hydrolyzing enzyme (EC 3.2.1.26), encoded by WP_067431887.1 or WP_067436912.1.

Alternate Carbon source
- H2O + Raffinose → D-Fructose + Melibiose in the periplasm. Raffinose hydrolase (EC 3.2.1.26), encoded by WP_067431887.1.

Pentose and glucuronate interconversions
- ATP + D-Ribulose → ADP + H+ + D-Ribulose 5-phosphate in the cytosol. RBK Dr (EC 2.7.1.16, 2.7.1.47), encoded by WP_067436306.1.

SUCC transport
- ATP [cytosol] + H2O [cytosol] + Succinate [extracellular space] → ADP [cytosol] + H+ [cytosol] + Phosphate [cytosol] + Succinate [cytosol]. Succinate transport via ABC system, encoded by WP_067427685.1.

Cofactor and Prosthetic Group Metabolism
- Hydrogen peroxide + Reduced thioredoxin → 2 H2O + Oxidized thioredoxin in the cytosol. Hydrogen peroxide reductase (thioredoxin) (EC 1.11.1.16), encoded by J9874_RS08610 [WP_067430255_1] or (bcp [WP_067432795_1] and trxC [WP_067433086_1]) or (bcp [WP_067432795_1] and trxA [WP_067434661_1]).

Glycine, serine, alanine, and threonine metabolism
- L-Allo-threonine → Acetaldehyde + Glycine in the cytosol. L-allo-Threonine Aldolase (EC 4.1.2.5), encoded by WP_067429154.1 or WP_067432916.1.
- L-Threonine → Acetaldehyde + Glycine in the cytosol. Threonine aldolase (EC 4.1.2.5), encoded by WP_067429154.1 or WP_067432916.1.

Thiamine metabolism
- H2O + Thiamin → 4-Amino-5-hydroxymethyl-2-methylpyrimidine + 4-Methyl-5-(2-hydroxyethyl)-thiazole + H+ in the cytosol. Thiaminase (EC 3.5.99.2), no gene assigned.

Amino acids and related molecules
- L-Cysteine + H2O → H+ + Hydrogen sulfide + Ammonium + Pyruvate in the cytosol. Tryptophanase  L cysteine (EC 4.4.1.1, 4.4.1.28, 4.4.1.8), encoded by WP_067435274.1.

Tryptophan metabolism
- 2-Oxoglutarate + L-Tryptophan ⇌ L-Glutamate + Indolepyruvate in the cytosol. Tryptophan transaminase (EC 2.6.1.27), encoded by gsiC [WP_067429066_1] or WP_067433701.1 or WP_067434221.1 or WP_067434396.1.

Transport, ABC system
- ATP [cytosol] + H2O [cytosol] + Urea [periplasm] → ADP [cytosol] + H+ [cytosol] + Phosphate [cytosol] + Urea [cytosol]. Urea transport via ABC system (periplasm), encoded by urtE [WP_067427826_1] and WP_067427831.1 and WP_067427832.1 and WP_067427834.1 and WP_067427837.1.

Nucleotides and nucleic acids
- 2 H2O + O2 + Urate → Allantoin + CO2 + Hydrogen peroxide in the cytosol. Uricase (EC 1.7.3.3), encoded by WP_067428174.1 and WP_067428199.1 and WP_067428201.1 and WP_067430503.1.